AMP biosynthesis via de novo pathway in Botrytis elliptica

Class: Purine metabolism. Proteins placed by automatic annotation (unreviewed entries).

Sub-pathway: AMP from IMP
Step 1 of 2: adenylosuccinate synthase (EC 6.3.4.4). Genes: BELL_0055g00180 (A0A4Z1JYP6)
  IMP + L-aspartate + GTP = N(6)-(1,2-dicarboxyethyl)-AMP + GDP + phosphate + 2 H(+) [RHEA:15753]
Step 2 of 2: adenylosuccinate lyase (EC 4.3.2.2). Genes: BELL_0470g00070 (A0A4Z1JLD5)
  N(6)-(1,2-dicarboxyethyl)-AMP = fumarate + AMP [RHEA:16853]
  (2S)-2-[5-amino-1-(5-phospho-beta-D-ribosyl)imidazole-4-carboxamido]succinate = 5-amino-1-(5-phospho-beta-D-ribosyl)imidazole-4-carboxamide + fumarate [RHEA:23920]
